indole-3-acetate biosynthesis I

Organism: Brassica rapa FPsc
Source: Brapa_fpscCyc enzyme list, placed on PMN pathways by enzyme name (computationally predicted pathway/genome database)

Identifier: PWYDQC-4
Synonyms: auxin biosynthesis; IPA auxin biosynthesis; IAA biosynthesis I; indole-3-acetic acid biosynthesis I
Pathway class: Auxin Biosynthesis
Evidence in the reference record: computational

Summary (from the reference record of this pathway):
The phytohormone family of auxins regulates many plant biological processes including cell division, elongation, differentiation, root initiation, tropic responses, flowering, fruit ripening, and senescence [PMID 15749753]. Indole-3-acetic acid (IAA) is the most abundant natural plant auxin. This is the main tryptophan-dependent pathway for auxin biosynthesis in Arabidopsis thaliana and most likely other plants as well [PMID 22025724, 22155950]. Prior to the work of [PMID 22025724], each of the 2 reactions in this pathway were believed to participate in separate tryptophan-dependent pathways for auxin synthesis, one involving indole-3-pyruvate (IPA) and one involving a tryptamine intermediate (see indole-3-acetate biosynthesis II for a diagram that integrates the various pathway that have been suggested for IAA biosynthesis). However, it has now been shown that both enzymes participate in a simple pathway that generates indole-3-acetate from L-tryptophan in two steps [PMID 22025724]. Studies of Arabidopsis mutants indicate that indole acetaldehyde, previously considered an intermediate in the conversion of IPA to IAA, is not formed [PMID 22025724]. The pathway has been confirmed in several ways, including expression of the Arabidopsis YUC2 protein in E coli [PMID 22025724]. Mutations in the orthologous maize genes spi1 and vt2 greatly reduce auxin levels and have severe phenotypes, indicating that this pathway is important in maize as well [PMID 18799737, 21335375]. Double spi1/vt2 mutants have the same reduction in auxin levels as the vt2 single mutant, supporting the conclusion that these genes function in the same pathway [PMID 21335375].

Steps:
1. L-tryptophan + pyruvate <=> L-alanine + (indol-3-yl)pyruvate (EC 2.6.1.99; RXN-10139)
   no enzyme is linked to this step in the database
2. (indol-3-yl)pyruvate + NADPH + dioxygen + H+ => (indol-3-yl)acetate + CO2 + NADP+ + H2O (EC 1.14.13.168; RXNDQC-2)
   enzyme: indole-3-pyruvate monooxygenase, encoded by Brara.F01537, Brara.I05505, Brara.F00397, Brara.F02755, Brara.F03781, Brara.H01467, Brara.E01069, Brara.H01304, Brara.B02765, Brara.B03625, Brara.B00402, Brara.A00540, Brara.J00235, Brara.J00274, Brara.A00847, Brara.I00535, Brara.I05483, Brara.J02239

Genes (18): Brara.F01537, Brara.I05505, Brara.F00397, Brara.F02755, Brara.F03781, Brara.H01467, Brara.E01069, Brara.H01304, Brara.B02765, Brara.B03625, Brara.B00402, Brara.A00540, Brara.J00235, Brara.J00274, Brara.A00847, Brara.I00535, Brara.I05483, Brara.J02239
